Organism: Physcomitrium patens
Source: MapMan bin assignment (MapMan store resource 542)

Genes assigned to this bin (3):
- pp3c25_15350v3.1
- pp3c16_23970v3.1
- pp3c19_1530v3.1

MapMan bin: Protein homeostasis > ubiquitin-proteasome system > N-degron pathways > Pro/N-degron pathway > GID ubiquitination complex > component RanBPM/GID1
Identifier: 19.2.1.3.1.1
Parent bin: Protein homeostasis > ubiquitin-proteasome system > N-degron pathways > Pro/N-degron pathway > GID ubiquitination complex
